Target: A6K6F8
Organism: Rattus norvegicus (translated from human by orthology)
Identifier: A6K6F8

Regulation collected from pathway and interaction resources:
- Ep300 acts on A6K6F8 [HPRD, iPTMnet; PMID 15175427]
- Ybx1 activates A6K6F8 [SPIKE; PMID 17611195]
- Ybx1l1 activates A6K6F8 [SPIKE; PMID 17611195]
- Signalling regulators without a cited paper, each activates A6K6F8: Stk11 [Wang]
- A0A0G2JSI8 regulates transcription of A6K6F8 [HTRIdb; PMID 20610535]
- Binding partners, no direction known: A6HJF3 [HuRI, IntAct; PMID 25416956, 32296183]; Trim27 [HuRI, IntAct; PMID 25416956, 32296183]